A KEGG organism pathway
Organism: Ostrinia furnacalis (Asian corn borer) (Eukaryotes > Animals > Insects > Lepidoptera)
Genes are placed on KEGG's reference pathway by orthology. The organism may not use every step.

## Interactions and regulation (reference wiring, genes placed by orthology)
* Key: -> activation, -| inhibition, => induced expression, =| repressed expression, --- binding, -+- dissociation, ..> indirect effect, -/- lost interaction, ... state change.
* 114359126 [CTNNB1] is linked to alpha-Cat and 114357418 [ARHGAP10] (relation type not given)
* 114357418 [ARHGAP10] -> 114354791 [ACTB_G1] group (114354791 [ACTB_G1], 114354797 [ACTB_G1], 114358245 [ACTB_G1], 114366695 [ACTB_G1])
* Src64B -> Cortactin; 114355341 [PTK2]
* Cortactin -> shi
* mys -> Ilk
* Ilk phosphorylates Pax
* Pax -> 114354791 [ACTB_G1] group
* Pi3K21B/Pi3K92E -> Cdc42
* Cdc42 -> 114351799 [WASL]
* 114351799 [WASL] -> Arp3 group (Arp3, Arpc5, Arpc4, Arpc3A, Arpc1, Arpc2, 114353840 [ACTR2], 114361213 [ACTR2])
* Arp3 group -> 114354791 [ACTB_G1] group
* Crk -> 114363469 [DOCK1]
* 114363469 [DOCK1] -> Mtl/RhoL/114365888 [RAC1]
* Ced-12 -> 114363469 [DOCK1]
* Rho1 -> 114354791 [ACTB_G1] group
* Vinc/114366662 [VCL] -> 114354791 [ACTB_G1] group

## Genes
* 114359126: armadillo segment polarity protein [K02105]
* alpha-Cat (114350451): catenin alpha isoform X1 [K05691]
* 114357418: rho GTPase-activating protein 26-like [K13736]
* Pi3K21B (114365514): phosphatidylinositol 3-kinase regulatory subunit gamma [K02649]
* Pi3K92E (114366083): phosphatidylinositol 4,5-bisphosphate 3-kinase catalytic subunit delta isoform [K00922; EC 2.7.1.153]
* Crk (114362204): adapter molecule Crk [K04438]
* 114363469: dedicator of cytokinesis protein 1-like [K13708]
* Cdc42 (114366183): cdc42 homolog [K04393]
* Mtl (114360188): ras-related C3 botulinum toxin substrate 1 [K04392]
* RhoL (114363530): ras-like GTP-binding protein RhoL [K04392]
* 114365888: ras-related protein Rac1 [K04392]
* 114351799: wiskott-Aldrich syndrome protein-like [K23612]
* 114353840: actin-related protein 2 [K17260]
* 114361213: actin-related protein 2 [K17260]
* Arp3 (114351227): actin-related protein 3 [K18584]
* Arpc1 (114359835): actin-related protein 2/3 complex subunit 1A-A [K05757]
* Arpc2 (114352376): actin-related protein 2/3 complex subunit 2 [K05758]
* Arpc3A (114361927): actin-related protein 2/3 complex subunit 3 isoform X1 [K05756]
* Arpc4 (114358983): actin-related protein 2/3 complex subunit 4 [K05755]
* Arpc5 (114360981): actin-related protein 2/3 complex subunit 5-B [K05754]
* 114354791: actin, cytoplasmic A3a [K05692]
* 114354797: actin-5C [K05692]
* 114358245: actin, muscle [K05692]
* 114366695: actin, muscle-type A2 [K05692]
* Septin1 (114350912): septin-1 [K16942]
* Septin2 (114359804): septin-2 [K16939]
* 114360496: E3 ubiquitin-protein ligase CBL-like [K04707; EC 2.3.2.27]
* Shc (114355585): SHC-transforming protein 1 [K06279]
* shi (114350186): dynamin isoform X1 [K01528; EC 3.6.5.5]
* Chc (114359011): clathrin heavy chain isoform X1 [K04646]
* 114363334: caveolin-3-like [K12959]
* Cortactin (114355459): src substrate cortactin [K06106]
* Src64B (114361175): tyrosine-protein kinase Src64B-like [K05704; EC 2.7.10.2]
* 114355341: focal adhesion kinase 1-like isoform X1 [K05725; EC 2.7.10.2]
* Pax (114366068): paxillin isoform X1 [K05760]
* mys (114353150): integrin beta-PS [K05719]
* Ilk (114362824): integrin-linked protein kinase homolog pat-4 [K06272; EC 2.7.11.1]
* 114359135: mitotic spindle assembly checkpoint protein MAD2B [K13728]
* Ced-12 (114350357): engulfment and cell motility protein 1 [K12366]
* Rho1 (114350995): ras-like GTP-binding protein Rho1 isoform X1 [K04513]
* Vinc (114361350): vinculin [K05700]
* 114366662: vinculin-like isoform X1 [K05700]

Name of this pathway: Bacterial invasion of epithelial cells - Ostrinia furnacalis (Asian corn borer)
KEGG pathway ofu05100
Class: Human Diseases > Infectious disease: bacterial

Many pathogenic bacteria can invade phagocytic and non-phagocytic cells and colonize them intracellularly, then become disseminated to other cells. Invasive bacteria induce their own uptake by non-phagocytic host cells (e.g. epithelial cells) using two mechanisms referred to as zipper model and trigger model. Listeria, Staphylococcus, Streptococcus, and Yersinia are examples of bacteria that enter using the zipper model. These bacteria express proteins on their surfaces that interact with cellular receptors, initiating signalling cascades that result in close apposition of the cellular membrane around the entering bacteria. Shigella and Salmonella are the examples of bacteria entering cells using the trigger model. These bacteria use type III secretion systems to inject protein effectors that interact with the actin cytoskeleton.
